Organism: Chlamydomonas reinhardtii
Source: MapMan bin assignment (PLAZA 5.0)

Nucleoporin (1):
- CHLRE_16g677700v5 (uncharacterized protein)

Nucleoporin (1):
CHLRE_16g685217v5

Nucleoporin (1):
- CHLRE_12g542950v5 (uncharacterized protein)

Nucleoporin (1):
CHLRE_12g553050v5

MapMan bin: Protein translocation > nucleus > nucleocytoplasmic transport > nuclear pore complex (NPC) > central subcomplex
Identifier: 23.5.1.1.6
Parent bin: Protein translocation > nucleus > nucleocytoplasmic transport > nuclear pore complex (NPC)
Child terms with annotated genes: Protein translocation > nucleus > nucleocytoplasmic transport > nuclear pore complex (NPC) > central subcomplex > nucleoporin (NUP62) (1); Protein translocation > nucleus > nucleocytoplasmic transport > nuclear pore complex (NPC) > central subcomplex > nucleoporin (NUP58) (1); Protein translocation > nucleus > nucleocytoplasmic transport > nuclear pore complex (NPC) > central subcomplex > nucleoporin (NUP54) (1); Protein translocation > nucleus > nucleocytoplasmic transport > nuclear pore complex (NPC) > central subcomplex > nucleoporin (NUP35) (1)
